Organism: Colletotrichum asianum. Proteins placed by automatic annotation (unreviewed entries).

Other members. Genes: GQ607_006581 (A0A8H3WKF0)

Pathway: ergosterol biosynthesis (steroid metabolism) in Colletotrichum asianum.
